# Mycolic acid biosynthesis - Elizabethkingia anophelis NUHP1
KEGG pathway eao00074
Organism: Elizabethkingia anophelis NUHP1 (Prokaryotes > Bacteria > Bacteroidota > Elizabethkingia)
Genes are placed on KEGG's reference pathway by orthology. The organism may not use every step.
Class: Metabolism > Lipid metabolism

Reactions
- Malonyl-CoA + Acyl-carrier protein => Malonyl-[acyl-carrier protein]. Malonyl-CoA + Acyl-carrier protein <=> CoA + Malonyl-[acyl-carrier protein] (R01626, EC 2.3.1.39). Catalysed by [acyl-carrier-protein] S-malonyltransferase: BD94_3769.

Other genes on the map
- BD94_0335: Acyl carrier protein [K02078]
- BD94_2620: Fatty acid desaturase occurring in virulence cluster [K03921; EC 1.14.19.2, 1.14.19.11, 1.14.19.26]
